Pathway: DNA replication - Streptomyces nigra
KEGG pathway snz03030
Organism: Streptomyces nigra (Prokaryotes > Bacteria > Actinomycetota > Streptomyces)
The steps and any description are KEGG's general ones. This genome's genes are matched to them by orthology.
Only part of this genome's gene assignments is listed here.
Class: Genetic Information Processing > Replication and repair

## Genes
- DC008_00655: DNA ligase (NAD(+)) LigA [K01972; EC 6.5.1.2]
- DC008_24630: DNA ligase (NAD(+)) LigA [K01972; EC 6.5.1.2]
- DC008_17395: replicative DNA helicase [K02314; EC 5.6.2.3]
- DC008_10520: DNA primase [K02316; EC 2.7.7.101]
- DC008_08320: DNA polymerase I [K02335; EC 2.7.7.7]
- DC008_08680: DNA polymerase III subunit alpha [K02337; EC 2.7.7.7]
- DC008_17570: DNA polymerase III subunit beta [K02338; EC 2.7.7.7]
- holA (DC008_11025): DNA polymerase III subunit delta [K02340; EC 2.7.7.7]
- DC008_19205: DNA polymerase III subunit delta' [K02341; EC 2.7.7.7]
- DC008_05675: DNA polymerase III subunit epsilon [K02342; EC 2.7.7.7]
- DC008_07350: DEDDh family exonuclease [K02342; EC 2.7.7.7]
- DC008_27395: DNA polymerase III subunit epsilon [K02342; EC 2.7.7.7]
- DC008_28935: DNA polymerase III [K02342; EC 2.7.7.7]
- DC008_16555: DNA polymerase III subunit gamma and tau [K02343; EC 2.7.7.7]
- DC008_11765: single-stranded DNA-binding protein [K03111]
- DC008_17415: single-stranded DNA-binding protein [K03111]
- DC008_31760: ribonuclease HI [K03469; EC 3.1.26.4]
- DC008_26235: ribonuclease HII [K03470; EC 3.1.26.4]
- DC008_09800: bifunctional RNase H/acid phosphatase [K22316; EC 3.1.26.4, 3.1.3.73]
